XMP biosynthesis via de novo pathway in Triplophysa tibetana

Class: Purine metabolism. Proteins placed by automatic annotation (unreviewed entries).

Sub-pathway: XMP from IMP
Step 1 of 1: IMP dehydrogenase (EC 1.1.1.205). Genes: IMPDH (E1301_Tti017463, A0A5A9NZV1), IMPDH (E1301_Tti008792, A0A5A9P377), IMPDH (E1301_Tti001937, A0A5A9PGN8)
  IMP + NAD(+) + H2O = XMP + NADH + H(+) [RHEA:11708]
